Pathway: p53 signaling pathway
Species: Canis lupus familiaris
Database: Rat Genome Database Pathway Ontology annotations
Description: p53 transcription factor is a tumor suppressor frequently mutated in cancer. p53 is at the hub of many signaling and regulatory pathways. In response to various stresses, it promotes apoptosis, cell cycle arrest and other defense pathways via transcription dependent as well as independent routes. A key regulator of p53 is Mdm2. Mdm2 is a transcriptional target of p53 thus providing a negative feedback loop.
Identifier: PW:0000718
Parent terms: is a stress response pathway; is a p53-dependent G1/S DNA damage checkpoint pathway; is a transcription factor mediated signaling pathway; is a transcription pathway via transcription factor mediated signaling
Child terms with annotated genes: altered p53 signaling pathway (13)
Evidence codes: ISO sequence orthology

Genes annotated directly (31):
- SIRT1 (sirtuin 1): ISO PMID:19450511
- MDM4 (MDM4 regulator of p53): ISO from PID; ISO PMID:16601750
- LOC100682968 (zinc finger protein 420): ISO PMID:20679336
- USP7 (ubiquitin specific peptidase 7): ISO from PID; ISO PMID:19450511
- POU4F1 (POU class 4 homeobox 1): ISO PMID:20679336
- BRCA1 (BRCA1 DNA repair associated): ISO PMID:20679336
- PIN1 (peptidylprolyl cis/trans isomerase, NIMA-interacting 1): ISO from PID; ISO PMID:20679336
- TP53BP2 (tumor protein p53 binding protein 2): ISO PMID:20679336
- YBX1 (Y-box binding protein 1): ISO PMID:20679336
- KAT8 (lysine acetyltransferase 8): ISO from PID; ISO PMID:19450511
- COP1 (COP1 E3 ubiquitin ligase): ISO from PID; ISO PMID:19450511
- HDAC1 (histone deacetylase 1): ISO PMID:19450511
- MUC1 (mucin 1, cell surface associated): ISO PMID:20679336
- MDM2 (MDM2 proto-oncogene): ISO from PID; ISO PMID:16601750
- KAT2B (lysine acetyltransferase 2B): ISO from PID; ISO PMID:20679336
- CHEK1 (checkpoint kinase 1): ISO from PID; ISO PMID:16601750
- POU4F2 (POU class 4 homeobox 2): ISO PMID:20679336
- KAT2A (lysine acetyltransferase 2A): ISO PMID:20679336
- ZNHIT1 (zinc finger HIT-type containing 1): ISO PMID:20679336
- ZNF385A (zinc finger protein 385A): ISO PMID:20679336
- CHEK2 (checkpoint kinase 2): ISO from PID; ISO PMID:16601750
- PPP1R13B (protein phosphatase 1 regulatory subunit 13B): ISO PMID:20679336
- SMYD2 (SET and MYND domain containing 2): ISO from PID; ISO PMID:19450511
- ATM (ATM serine/threonine kinase): ISO from PID; ISO PMID:16601750
- TP53 (tumor protein p53): ISO from PID; ISO PMID:16601750
- CREBBP (CREB binding protein): ISO from PID; ISO PMID:19450511
- SETD7 (SET domain containing 7, histone lysine methyltransferase): ISO from PID; ISO PMID:19450511
- RCHY1 (ring finger and CHY zinc finger domain containing 1): ISO from PID; ISO PMID:19450511
- KAT5 (lysine acetyltransferase 5): ISO from PID; ISO PMID:19450511
- ABL1 (ABL proto-oncogene 1, non-receptor tyrosine kinase): ISO from PID; ISO PMID:20679336
- PPP1R13L (protein phosphatase 1 regulatory subunit 13 like): ISO from PID; ISO PMID:20679336

Genes annotated directly: ISO from PID (38):
AKT1, ATR, CCNA2, CCNG1, CDK2, CSE1L, CSNK1A1, CSNK1D, CSNK1E, CSNK1G1, CSNK1G2, CSNK1G3, DAXX, DYRK2, E4F1, EP300, FBXO11, GSK3B, HIPK2, HUWE1, MAPK14, MAPK8, MAPK9, NEDD8, PPM1D,
PPP2CA, PRKCD, PRMT5, PTPA, RASSF1, RPL11, RPL23, RPL5, SKP2, TRIM28, TTC5, UBE2D1, YY1

Further genes annotated to more specific terms (9):
ETS1 MRE11 NFYA NFYB NFYC SREBF2 TP63 TP73 VDR
